MapMan bin: Protein modification > phosphorylation > TKL protein kinase superfamily > LRR-VI protein kinase families > protein kinase (LRR-VI-1)
Species: Marchantia polymorpha
Database: MapMan bin assignment (MapMan store resource 538)
Identifier: 18.4.1.6.1
Parent bin: Protein modification > phosphorylation > TKL protein kinase superfamily > LRR-VI protein kinase families

Genes assigned to this bin (1):
- mapoly0146s0009
